L-lysine degradation via saccharopine pathway in Bradyrhizobium lablabi

Class: Amino-acid degradation. Proteins placed by automatic annotation (unreviewed entries).

Sub-pathway: glutaryl-CoA from L-lysine
Step 6 of 6: dihydrolipoyllysine-residue succinyltransferase (EC 2.3.1.61). Genes: SAMN05444159_4100 (A0A1M6V1L3)
  N(6)-[(R)-dihydrolipoyl]-L-lysyl-[protein] + succinyl-CoA = N(6)-[(R)-S(8)-succinyldihydrolipoyl]-L-lysyl-[protein] + CoA [RHEA:15213]
